A KEGG organism pathway
Organism: Clostridium drakei (Prokaryotes > Bacteria > Clostridia > Clostridium)
Projected from a reference pathway through KEGG orthologs, so not all of it need apply to this organism.

## Reactions
- Indole-3-acetate => Skatole. Indole-3-acetate <=> Skatole + CO2 (R12303, EC 4.1.1.115). Catalysed by indoleacetate decarboxylase: B9W14_10435.
- 3-Indoleacetonitrile => Indole-3-acetate. 3-Indoleacetonitrile + 2 H2O <=> Indole-3-acetate + Ammonia (R03093, EC 3.5.5.1). Catalysed by nitrilase: B9W14_14775.
- 3-Hydroxykynurenamine => 4,8-Dihydroxyquinoline. 3-Hydroxykynurenamine + Oxygen <=> 4,8-Dihydroxyquinoline + Ammonia + Hydrogen peroxide (R04907, EC 1.4.3.4). Catalysed by monoamine oxidase: B9W14_14560.
- 2-Oxoadipate => Glutaryl-CoA. 2-Oxoadipate + CoA + NAD+ <=> Glutaryl-CoA + CO2 + NADH + H+ (R01933, EC 1.2.1.-). Catalysed by dihydrolipoyl dehydrogenase: B9W14_22275.
- Acetoacetyl-CoA => Acetyl-CoA. 2 Acetyl-CoA <=> CoA + Acetoacetyl-CoA (R00238, EC 2.3.1.9). Catalysed by acetyl-CoA C-acetyltransferase: B9W14_22460, B9W14_06725, B9W14_01135, B9W14_06505.
- 5-Hydroxykynurenamine => 4,6-Dihydroxyquinoline. 5-Hydroxykynurenamine + H2O + Oxygen <=> 4,6-Dihydroxyquinoline + Ammonia + Hydrogen peroxide + H2O (R04908, EC 1.4.3.4). Catalysed by monoamine oxidase: B9W14_14560.
- Serotonin => 5-Hydroxyindoleacetaldehyde. Serotonin + H2O + Oxygen <=> 5-Hydroxyindoleacetaldehyde + Ammonia + Hydrogen peroxide (R02908, EC 1.4.3.4). Catalysed by monoamine oxidase: B9W14_14560.
- Tryptamine => Indole-3-acetaldehyde. Tryptamine + H2O + Oxygen <=> Indole-3-acetaldehyde + Ammonia + Hydrogen peroxide (R02173, EC 1.4.3.4). Catalysed by monoamine oxidase: B9W14_14560.

The pathway described above: Tryptophan metabolism - Clostridium drakei
KEGG pathway cdrk00380
Class: Metabolism > Amino acid metabolism
